Pathway: Two-component system - Candidatus Nanohalovita haloferacivicina
KEGG pathway nhf02020
Organism: Candidatus Nanohalovita haloferacivicina (Prokaryotes > Archaea > Nanohalarchaeota > Nanohalovita)
The steps and any description are KEGG's general ones. This genome's genes are matched to them by orthology.
Only part of this genome's gene assignments is listed here.
Class: Environmental Information Processing > Signal transduction

Two-component signal transduction systems enable bacteria to sense, respond, and adapt to changes in their environment or in their intracellular state. Each two-component system consists of a sensor protein-histidine kinase (HK) and a response regulator (RR). In the prototypical two-component pathway, the sensor HK phosphorylates its own conserved His residue in response to a signal(s) in the environment. Subsequently, the phosphoryl group of HK is transferred onto a specific Asp residue on the RR. The activated RR can then effect changes in cellular physiology, often by regulating gene expression. Two-component pathways thus often enable cells to sense and respond to stimuli by inducing changes in transcription.

## Genes
* sfcA (HBNXNv_0060): malate dehydrogenase (oxaloacetate-decarboxylating) [K00027; EC 1.1.1.38]
* flaI (HBNXNv_0385): archaeal flagellar protein FlaI [K07332]
* flaI2 (HBNXNv_1082): archaeal flagellar protein FlaI [K07332]
